Exchange/demand reaction in Paraburkholderia fungorum
Subsystem of Paraburkholderia_fungorum_MAG_07_testmultiplegenomes (TheMEMOLab/SalmonMicrobialGenomeAtlas_SMGA), a genome-scale metabolic model of Paraburkholderia fungorum. It holds 138 reactions and 114 genes.

1. Demand for ATP, Cytosolic (DM_atp_c_)
   ATP + H2O → ADP + H+ + phosphate  (cytosol)

2. DNA replication (dreplication)
   → DNA replication  (cytosol)
   Genes: (Paraburkholderia_fungorum_MAG_07__testmultiplegenomes.RAST.CDS.6665 or Paraburkholderia_fungorum_MAG_07__testmultiplegenomes.RAST.CDS.9232) or (Paraburkholderia_fungorum_MAG_07__testmultiplegenomes.RAST.CDS.2781 and Paraburkholderia_fungorum_MAG_07__testmultiplegenomes.RAST.CDS.356 and Paraburkholderia_fungorum_MAG_07__testmultiplegenomes.RAST.CDS.6319 and Paraburkholderia_fungorum_MAG_07__testmultiplegenomes.RAST.CDS.918 and Paraburkholderia_fungorum_MAG_07__testmultiplegenomes.RAST.CDS.919 and Paraburkholderia_fungorum_MAG_07__testmultiplegenomes.RAST.CDS.5731 and Paraburkholderia_fungorum_MAG_07__testmultiplegenomes.RAST.CDS.8036 and Paraburkholderia_fungorum_MAG_07__testmultiplegenomes.RAST.CDS.917 and Paraburkholderia_fungorum_MAG_07__testmultiplegenomes.RAST.CDS.2182 and Paraburkholderia_fungorum_MAG_07__testmultiplegenomes.RAST.CDS.8884 and Paraburkholderia_fungorum_MAG_07__testmultiplegenomes.RAST.CDS.1670 and Paraburkholderia_fungorum_MAG_07__testmultiplegenomes.RAST.CDS.8247 and Paraburkholderia_fungorum_MAG_07__testmultiplegenomes.RAST.CDS.9297 and Paraburkholderia_fungorum_MAG_07__testmultiplegenomes.RAST.CDS.7473) or Paraburkholderia_fungorum_MAG_07__testmultiplegenomes.RAST.CDS.9201 or Paraburkholderia_fungorum_MAG_07__testmultiplegenomes.RAST.CDS.8912 or Paraburkholderia_fungorum_MAG_07__testmultiplegenomes.RAST.CDS.2380

3. Protein biosynthesis (pbiosynthesis)
   → Protein biosynthesis  (cytosol)
   Genes: ((Paraburkholderia_fungorum_MAG_07__testmultiplegenomes.RAST.CDS.2489 or Paraburkholderia_fungorum_MAG_07__testmultiplegenomes.RAST.CDS.4695) and Paraburkholderia_fungorum_MAG_07__testmultiplegenomes.RAST.CDS.6350 and Paraburkholderia_fungorum_MAG_07__testmultiplegenomes.RAST.CDS.6058 and Paraburkholderia_fungorum_MAG_07__testmultiplegenomes.RAST.CDS.8117 and Paraburkholderia_fungorum_MAG_07__testmultiplegenomes.RAST.CDS.6063 and Paraburkholderia_fungorum_MAG_07__testmultiplegenomes.RAST.CDS.6317 and Paraburkholderia_fungorum_MAG_07__testmultiplegenomes.RAST.CDS.4265 and Paraburkholderia_fungorum_MAG_07__testmultiplegenomes.RAST.CDS.6353 and Paraburkholderia_fungorum_MAG_07__testmultiplegenomes.RAST.CDS.6045 and Paraburkholderia_fungorum_MAG_07__testmultiplegenomes.RAST.CDS.8079 and Paraburkholderia_fungorum_MAG_07__testmultiplegenomes.RAST.CDS.6247 and Paraburkholderia_fungorum_MAG_07__testmultiplegenomes.RAST.CDS.6047 and Paraburkholderia_fungorum_MAG_07__testmultiplegenomes.RAST.CDS.5877 and Paraburkholderia_fungorum_MAG_07__testmultiplegenomes.RAST.CDS.8118 and Paraburkholderia_fungorum_MAG_07__testmultiplegenomes.RAST.CDS.6046 and Paraburkholderia_fungorum_MAG_07__testmultiplegenomes.RAST.CDS.6060 and (Paraburkholderia_fungorum_MAG_07__testmultiplegenomes.RAST.CDS.1771 or Paraburkholderia_fungorum_MAG_07__testmultiplegenomes.RAST.CDS.4581) and (Paraburkholderia_fungorum_MAG_07__testmultiplegenomes.RAST.CDS.4123 or Paraburkholderia_fungorum_MAG_07__testmultiplegenomes.RAST.CDS.8407 or Paraburkholderia_fungorum_MAG_07__testmultiplegenomes.RAST.CDS.4718 or Paraburkholderia_fungorum_MAG_07__testmultiplegenomes.RAST.CDS.4115 or Paraburkholderia_fungorum_MAG_07__testmultiplegenomes.RAST.CDS.4726) and Paraburkholderia_fungorum_MAG_07__testmultiplegenomes.RAST.CDS.6061 and (Paraburkholderia_fungorum_MAG_07__testmultiplegenomes.RAST.CDS.2378 or Paraburkholderia_fungorum_MAG_07__testmultiplegenomes.RAST.CDS.2818) and Paraburkholderia_fungorum_MAG_07__testmultiplegenomes.RAST.CDS.6246 and Paraburkholderia_fungorum_MAG_07__testmultiplegenomes.RAST.CDS.4471 and Paraburkholderia_fungorum_MAG_07__testmultiplegenomes.RAST.CDS.8123 and (Paraburkholderia_fungorum_MAG_07__testmultiplegenomes.RAST.CDS.4591 or Paraburkholderia_fungorum_MAG_07__testmultiplegenomes.RAST.CDS.7425) and Paraburkholderia_fungorum_MAG_07__testmultiplegenomes.RAST.CDS.6775 and Paraburkholderia_fungorum_MAG_07__testmultiplegenomes.RAST.CDS.6055 and Paraburkholderia_fungorum_MAG_07__testmultiplegenomes.RAST.CDS.6614 and Paraburkholderia_fungorum_MAG_07__testmultiplegenomes.RAST.CDS.2172 and Paraburkholderia_fungorum_MAG_07__testmultiplegenomes.RAST.CDS.6049 and (Paraburkholderia_fungorum_MAG_07__testmultiplegenomes.RAST.CDS.5179 or Paraburkholderia_fungorum_MAG_07__testmultiplegenomes.RAST.CDS.4261) and Paraburkholderia_fungorum_MAG_07__testmultiplegenomes.RAST.CDS.6062 and Paraburkholderia_fungorum_MAG_07__testmultiplegenomes.RAST.CDS.6052 and Paraburkholderia_fungorum_MAG_07__testmultiplegenomes.RAST.CDS.6067 and Paraburkholderia_fungorum_MAG_07__testmultiplegenomes.RAST.CDS.5990 and Paraburkholderia_fungorum_MAG_07__testmultiplegenomes.RAST.CDS.5991 and Paraburkholderia_fungorum_MAG_07__testmultiplegenomes.RAST.CDS.6789 and Paraburkholderia_fungorum_MAG_07__testmultiplegenomes.RAST.CDS.6068 and Paraburkholderia_fungorum_MAG_07__testmultiplegenomes.RAST.CDS.6057 and Paraburkholderia_fungorum_MAG_07__testmultiplegenomes.RAST.CDS.8170 and Paraburkholderia_fungorum_MAG_07__testmultiplegenomes.RAST.CDS.6056 and Paraburkholderia_fungorum_MAG_07__testmultiplegenomes.RAST.CDS.6048 and Paraburkholderia_fungorum_MAG_07__testmultiplegenomes.RAST.CDS.6043 and Paraburkholderia_fungorum_MAG_07__testmultiplegenomes.RAST.CDS.6051 and Paraburkholderia_fungorum_MAG_07__testmultiplegenomes.RAST.CDS.6986 and Paraburkholderia_fungorum_MAG_07__testmultiplegenomes.RAST.CDS.8408 and Paraburkholderia_fungorum_MAG_07__testmultiplegenomes.RAST.CDS.6071 and Paraburkholderia_fungorum_MAG_07__testmultiplegenomes.RAST.CDS.6349 and Paraburkholderia_fungorum_MAG_07__testmultiplegenomes.RAST.CDS.8082 and Paraburkholderia_fungorum_MAG_07__testmultiplegenomes.RAST.CDS.6050 and Paraburkholderia_fungorum_MAG_07__testmultiplegenomes.RAST.CDS.6044 and Paraburkholderia_fungorum_MAG_07__testmultiplegenomes.RAST.CDS.7050 and Paraburkholderia_fungorum_MAG_07__testmultiplegenomes.RAST.CDS.915 and Paraburkholderia_fungorum_MAG_07__testmultiplegenomes.RAST.CDS.4264 and Paraburkholderia_fungorum_MAG_07__testmultiplegenomes.RAST.CDS.4263 and Paraburkholderia_fungorum_MAG_07__testmultiplegenomes.RAST.CDS.4266 and Paraburkholderia_fungorum_MAG_07__testmultiplegenomes.RAST.CDS.6779 and Paraburkholderia_fungorum_MAG_07__testmultiplegenomes.RAST.CDS.8044 and Paraburkholderia_fungorum_MAG_07__testmultiplegenomes.RAST.CDS.8124 and Paraburkholderia_fungorum_MAG_07__testmultiplegenomes.RAST.CDS.6030 and Paraburkholderia_fungorum_MAG_07__testmultiplegenomes.RAST.CDS.6066 and Paraburkholderia_fungorum_MAG_07__testmultiplegenomes.RAST.CDS.2215 and Paraburkholderia_fungorum_MAG_07__testmultiplegenomes.RAST.CDS.8386 and Paraburkholderia_fungorum_MAG_07__testmultiplegenomes.RAST.CDS.7049 and Paraburkholderia_fungorum_MAG_07__testmultiplegenomes.RAST.CDS.8406 and Paraburkholderia_fungorum_MAG_07__testmultiplegenomes.RAST.CDS.6054 and Paraburkholderia_fungorum_MAG_07__testmultiplegenomes.RAST.CDS.8080 and Paraburkholderia_fungorum_MAG_07__testmultiplegenomes.RAST.CDS.6069 and Paraburkholderia_fungorum_MAG_07__testmultiplegenomes.RAST.CDS.6053 and Paraburkholderia_fungorum_MAG_07__testmultiplegenomes.RAST.CDS.572 and Paraburkholderia_fungorum_MAG_07__testmultiplegenomes.RAST.CDS.7039 and Paraburkholderia_fungorum_MAG_07__testmultiplegenomes.RAST.CDS.6059 and Paraburkholderia_fungorum_MAG_07__testmultiplegenomes.RAST.CDS.8880 and Paraburkholderia_fungorum_MAG_07__testmultiplegenomes.RAST.CDS.6712) or Paraburkholderia_fungorum_MAG_07__testmultiplegenomes.RAST.CDS.4698 or Paraburkholderia_fungorum_MAG_07__testmultiplegenomes.RAST.CDS.5760 or Paraburkholderia_fungorum_MAG_07__testmultiplegenomes.RAST.CDS.8116 or Paraburkholderia_fungorum_MAG_07__testmultiplegenomes.RAST.CDS.8119

4. RNA transcription (rtranscription)
   → RNA transcription  (cytosol)
   Genes: Paraburkholderia_fungorum_MAG_07__testmultiplegenomes.RAST.CDS.6695 and Paraburkholderia_fungorum_MAG_07__testmultiplegenomes.RAST.CDS.6070 and (Paraburkholderia_fungorum_MAG_07__testmultiplegenomes.RAST.CDS.8120 or Paraburkholderia_fungorum_MAG_07__testmultiplegenomes.RAST.CDS.8121) and (Paraburkholderia_fungorum_MAG_07__testmultiplegenomes.RAST.CDS.8121 or Paraburkholderia_fungorum_MAG_07__testmultiplegenomes.RAST.CDS.8120) and Paraburkholderia_fungorum_MAG_07__testmultiplegenomes.RAST.CDS.1666 and Paraburkholderia_fungorum_MAG_07__testmultiplegenomes.RAST.CDS.914 and (Paraburkholderia_fungorum_MAG_07__testmultiplegenomes.RAST.CDS.2476 or Paraburkholderia_fungorum_MAG_07__testmultiplegenomes.RAST.CDS.2381) and Paraburkholderia_fungorum_MAG_07__testmultiplegenomes.RAST.CDS.862

Boundary reactions, cytosol, leaves the system: 5-deoxyribose; KDO(2)-lipid IV(A) with laurate.

Boundary reactions, extracellular space, both ways: 1,2-Diacyl-sn-glycerol (dioctadecanoyl, n-C18:0); 2-Dehydro-3-deoxy-D-gluconate; 2-Hydroxyphenylacetate; (3,4-dihydroxyphenyl)acetate; 4-Aminobutanoate; 4-hydroxybenzoate; L-cysteate(1-); Acetate; Acetoacetate; Acetaldehyde; N-acetyl-D-glucosamine; Adenosylcobalamin; 2-Oxoglutarate; D-Alanyl-D-alanine; Allantoin; L-arabinose; Arbutin; L-asparagine; L-aspartate; (R)-3-hydroxybutyrate; Biotin; Butyrate; butanesulfonate; benzoate; Benzamide; calcium(2+); Cob(I)alamin; Cob(II)alamin; Cadmium; L-cysteinylglycine; Choline; Citrate; Chloride; Carbon dioxide; Co2+; L-Carnitine; cytosine; Cu2+; Cyanate; Deoxycytidine; laurate; Ethanolamine; ethanesulfonate; Ethanol; Fe3+; Formate; D-Fructose; Fumarate; D-Galactonate; galactitol; D-Galacturonate; D-Glucosamine; glycolaldehyde; D-glucose; D-glucarate(2-); D-glucuronate; L-glutamine; L-glutamate; glycine betaine; Glycerol; Glycerol 3-phosphate; Gly-Cys; Reduced glutathione; proton; Water; hexanesulfonate; Hg2+; L-histidine; Hypoxanthine; L-isoleucine; Isethionic acid; potassium; D-lactate; L-lactate; L-leucine; L-lysine; D-Malate; Maltose; Maltohexaose; maltotriose; D-Mannose; D-Methionine; L-methionine; L-methionine-R-sulfoxide; L-Methionine Sulfoxide; magnesium; Mn2+; D-Mannitol; 3-(n-Morpholino)Propanesulfonic Acid; methanesulfonate; Sodium; Ammonium; nickel; Nitrite; Nitrate; O2; Ornithine; oxalate(2-); Lead; L-phenylalanine; Protoheme; hydrogenphosphate; Diphosphate; Phosphonate; L-proline; Putrescine; Pyridoxal; D-ribose; Riboflavin; Salicin; D-glucitol; Siroheme; Shikimate; sulfate; Spermidine; Succinate; Sucrose; sulfoacetate; Taurine; Thiamin; Thymine; Trehalose; L-tryptophan; thiosulfate(2-); L-tyrosine; uracil; Urea; L-valine; Xanthine; aldehydo-D-xylose; Zinc.

Boundary reactions, cytosol, both ways: Produced biomass.